Organism: Spirodela polyrhiza
Source: MapMan bin assignment (MapMan store resource 545)

Genes assigned to this bin (2):
- spipo4g0086000
- spipo13g0015000

MapMan bin: Protein biosynthesis > ribosome biogenesis > large ribosomal subunit (LSU) > LSU proteome > component uL18
Identifier: 17.1.2.1.18
Parent bin: Protein biosynthesis > ribosome biogenesis > large ribosomal subunit (LSU) > LSU proteome
